Pathway: Cysteine and methionine metabolism - Sphingobium indicum UT26S
KEGG pathway sjp00270
Organism: Sphingobium indicum UT26S (Prokaryotes > Bacteria > Alphaproteobacteria > Sphingobium)
Derived from the reference map by orthology, which does not show that the pathway is active here.
Class: Metabolism > Amino acid metabolism

Cysteine and methionine are sulfur-containing amino acids. Cysteine is synthesized from serine through different pathways in different organism groups. In bacteria and plants, cysteine is converted from serine (via acetylserine) by transfer of hydrogen sulfide. In animals, methionine-derived homocysteine is used as sulfur source and its condensation product with serine (cystathionine) is converted to cysteine. Cysteine is metabolized to pyruvate in multiple routes. Methionine is an essential amino acid, which animals cannot synthesize. In bacteria and plants, methionine is synthesized from aspartate. S-Adenosylmethionine (SAM), synthesized from methionine and ATP, is a methyl group donor in many important transfer reactions including DNA methylation for regulation of gene expression. SAM may also be used to regenerate methionine in the methionine salvage pathway.

Cysteine biosynthesis, serine => cysteine (module M00021, complete in this genome)
1) L-Serine <=> O-Acetyl-L-serine. L-Serine + Acetyl-CoA <=> O-Acetyl-L-serine + CoA (R00586, EC 2.3.1.30). Catalysed by serine O-acetyltransferase: cysE (SJA_C1-22730), cysE (SJA_C1-25770).
2) O-Acetyl-L-serine + Hydrogen sulfide => L-Cysteine. O-Acetyl-L-serine + Hydrogen sulfide <=> L-Cysteine + Acetate (R00897, EC 2.5.1.47). Catalysed by cysteine synthase: cysK (SJA_C1-10190), cysK (SJA_C1-28050).

Methionine biosynthesis, aspartate => homoserine => methionine (module M00017, partly present)
1) L-Aspartate => 4-Phospho-L-aspartate. ATP + L-Aspartate <=> ADP + 4-Phospho-L-aspartate (R00480, EC 2.7.2.4). Catalysed by aspartate kinase: lysC (SJA_C1-24820).
2) 4-Phospho-L-aspartate => L-Aspartate 4-semialdehyde. L-Aspartate 4-semialdehyde + Orthophosphate + NADP+ <=> 4-Phospho-L-aspartate + NADPH + H+ (R02291, EC 1.2.1.11). Catalysed by aspartate-semialdehyde dehydrogenase: asd (SJA_C1-16900).
3) L-Aspartate 4-semialdehyde <=> L-Homoserine. L-Homoserine + NAD+ <=> L-Aspartate 4-semialdehyde + NADH + H+ (R01773, EC 1.1.1.3). Catalysed by homoserine dehydrogenase: thrA (SJA_C1-07280). Alternatively: L-Homoserine + NADP+ <=> L-Aspartate 4-semialdehyde + NADPH + H+ (R01775, EC 1.1.1.3). Catalysed by homoserine dehydrogenase: thrA.
4) L-Homoserine <=> O-Succinyl-L-homoserine. Succinyl-CoA + L-Homoserine <=> CoA + O-Succinyl-L-homoserine (R01777, EC 2.3.1.46). Catalysed by homoserine O-acetyltransferase/O-succinyltransferase: metX (SJA_C1-01230); homoserine O-succinyltransferase/O-acetyltransferase: metA (SJA_C1-26590).
5) O-Succinyl-L-homoserine => L-Cystathionine. Reaction R03260. No gene is listed for this step.
6) From the product of step 3: L-Homoserine => O-Phospho-L-homoserine. Reaction R01771. No gene is listed for this step.
7) O-Phospho-L-homoserine => L-Cystathionine. Reaction R13363. No gene is listed for this step.
8) L-Cystathionine => L-Homocysteine. L-Cystathionine + H2O <=> L-Homocysteine + Ammonia + Pyruvate (R01286, EC 4.4.1.13). Catalysed by cysteine-S-conjugate beta-lyase: metC (SJA_C1-06890).
9) L-Homocysteine => L-Methionine. 5-Methyltetrahydrofolate + L-Homocysteine <=> Tetrahydrofolate + L-Methionine (R00946, EC 2.1.1.13). Catalysed by 5-methyltetrahydrofolate--homocysteine methyltransferase: metH (SJA_C1-29140), SJA_C1-29150.

Methionine degradation (module M00035, partly present)
1) L-Methionine => S-Adenosyl-L-methionine. Orthophosphate + Diphosphate + S-Adenosyl-L-methionine <=> ATP + L-Methionine + H2O (R00177, EC 2.5.1.6). Catalysed by S-adenosylmethionine synthetase: metK (SJA_C1-12140).
2) S-Adenosyl-L-methionine => S-Adenosyl-L-homocysteine. Reaction R04858. No gene is listed for this step.
3) S-Adenosyl-L-homocysteine => L-Homocysteine. S-Adenosyl-L-homocysteine + H2O <=> Adenosine + L-Homocysteine (R00192, EC 3.13.2.1). Catalysed by adenosylhomocysteinase: ahcY (SJA_C1-16830).
4) L-Serine + L-Homocysteine => L-Cystathionine. Reaction R01290. No gene is listed for this step.

Further reactions
* 5'-Methylthioadenosine => 5-Methylthio-D-ribose. 5'-Methylthioadenosine + H2O <=> Adenine + 5-Methylthio-D-ribose (R01401, EC 3.2.2.9). Catalysed by adenosylhomocysteine nucleosidase: SJA_C1-30490.
* 5'-Methylthioadenosine => S-Methyl-5-thio-D-ribose 1-phosphate. 5'-Methylthioadenosine + Orthophosphate <=> Adenine + S-Methyl-5-thio-D-ribose 1-phosphate (R01402, EC 2.4.2.28). Catalysed by purine-nucleoside/S-methyl-5'-thioadenosine phosphorylase / adenosine deaminase: SJA_C1-00710.
* 4-Methylthio-2-oxobutanoic acid => L-Methionine. 4-Methylthio-2-oxobutanoic acid + L-Glutamate <=> L-Methionine + 2-Oxoglutarate (R07396, EC 2.6.1.57). Catalysed by aromatic-amino-acid transaminase: SJA_C2-04270.
* S-Adenosyl-L-homocysteine => S-Ribosyl-L-homocysteine. S-Adenosyl-L-homocysteine + H2O <=> S-Ribosyl-L-homocysteine + Adenine (R00194, EC 3.2.2.9). Catalysed by adenosylhomocysteine nucleosidase: SJA_C1-30490.
* L-Methionine => Methanethiol. L-Methionine + H2O <=> Methanethiol + Ammonia + 2-Oxobutanoate (R00654, EC 4.4.1.11). Catalysed by methionine-gamma-lyase: SJA_C1-00180.
* L-Homoserine => O-Acetyl-L-homoserine. Acetyl-CoA + L-Homoserine <=> CoA + O-Acetyl-L-homoserine (R01776, EC 2.3.1.31). Catalysed by homoserine O-acetyltransferase/O-succinyltransferase: metX; homoserine O-succinyltransferase/O-acetyltransferase: metA.
* 2-Oxobutanoate <=> (S)-2-Aminobutanoate. (S)-2-Aminobutanoate + 2-Oxoglutarate <=> 2-Oxobutanoate + L-Glutamate (R10991, EC 2.6.1.42). Catalysed by branched-chain amino acid aminotransferase: ilvE (SJA_C1-33870).
* (S)-2-Aminobutanoate => gamma-L-Glutamyl-L-2-aminobutyrate. ATP + L-Glutamate + (S)-2-Aminobutanoate <=> ADP + Orthophosphate + gamma-L-Glutamyl-L-2-aminobutyrate (R10993, EC 6.3.2.2). Catalysed by glutamate---cysteine ligase: SJA_C1-00950.
* gamma-L-Glutamyl-L-2-aminobutyrate => Ophthalmate. ATP + gamma-L-Glutamyl-L-2-aminobutyrate + Glycine <=> ADP + Orthophosphate + Ophthalmate (R10994, EC 6.3.2.3). Catalysed by glutathione synthase: gshB (SJA_C1-28430).
* O-Succinyl-L-homoserine => L-Homocysteine. O-Succinyl-L-homoserine + Hydrogen sulfide <=> L-Homocysteine + Succinate (R01288, EC 2.5.1.-). Catalysed by O-succinylhomoserine sulfhydrylase: metB (SJA_C1-22370).
* L-Cysteine <=> Pyruvate. L-Cysteine + H2O <=> Hydrogen sulfide + Pyruvate + Ammonia (R00782, EC 4.4.1.13). Catalysed by cysteine-S-conjugate beta-lyase: metC.
* 3-Sulfino-L-alanine => 3-Sulfinylpyruvate. 3-Sulfino-L-alanine + 2-Oxoglutarate <=> 3-Sulfinylpyruvate + L-Glutamate (R02619, EC 2.6.1.1). Catalysed by aspartate aminotransferase: aspB (SJA_C1-08150).
* Mercaptopyruvate => Pyruvate. Mercaptopyruvate + Thioredoxin <=> Hydrogen sulfide + Pyruvate + Thioredoxin disulfide (R03105, EC 2.8.1.2). Catalysed by thiosulfate/3-mercaptopyruvate sulfurtransferase: sseA (SJA_C1-06900).
* L-Cysteine <=> Mercaptopyruvate. L-Cysteine + 2-Oxoglutarate <=> Mercaptopyruvate + Glutamate (R00896, EC 2.6.1.1). Catalysed by aspartate aminotransferase: aspB.
* L-Cysteate <=> 3-Sulfopyruvate. L-Cysteate + 2-Oxoglutarate <=> 3-Sulfopyruvate + L-Glutamate (R02433, EC 2.6.1.1). Catalysed by aspartate aminotransferase: aspB.
* L-Cysteine <=> D-Cysteine (R00903, EC 5.1.1.10). Catalysed by amino-acid racemase: SJA_C1-09300.
* L-Cystine => Thiocysteine. L-Cystine + H2O <=> Pyruvate + Ammonia + Thiocysteine (R02408, EC 4.4.1.13). Catalysed by cysteine-S-conjugate beta-lyase: metC.
* L-Serine => Dehydroalanine. L-Serine <=> Dehydroalanine + H2O (R00590, EC 4.3.1.17). Catalysed by L-serine dehydratase: sdaA (SJA_C1-12800).
* O-Phospho-L-serine <=> 3-Phosphonooxypyruvate. O-Phospho-L-serine + 2-Oxoglutarate <=> 3-Phosphonooxypyruvate + L-Glutamate (R04173, EC 2.6.1.52). Catalysed by phosphoserine aminotransferase: serC (SJA_C1-01850).
* 3-Phosphonooxypyruvate <=> 3-Phospho-D-glycerate. 3-Phospho-D-glycerate + NAD+ <=> 3-Phosphonooxypyruvate + NADH + H+ (R01513, EC 1.1.1.95). Catalysed by D-3-phosphoglycerate dehydrogenase / 2-oxoglutarate reductase: serA (SJA_C1-01840).
* O-Phospho-L-serine => L-Cysteine. O-Phospho-L-serine + Hydrogen sulfide <=> L-Cysteine + Orthophosphate (R07274, EC 2.5.1.47). Catalysed by cysteine synthase: cysK.
* L-Methionine S-oxide => L-Methionine. L-Methionine + Thioredoxin disulfide + H2O <=> L-Methionine S-oxide + Thioredoxin (R02025, EC 1.8.4.14). Catalysed by L-methionine (R)-S-oxide reductase: SJA_C1-15260.
* (2R)-3-Sulfolactate <=> 3-Sulfopyruvate. (2R)-3-Sulfolactate + NAD+ <=> 3-Sulfopyruvate + NADH + H+ (R07136, EC 1.1.1.37). Catalysed by malate dehydrogenase: mdh (SJA_C1-24340).

Compounds on the reference map, across all species
S-Adenosyl-L-methionine; S-Adenosyl-L-homocysteine; Pyruvate; L-Alanine; L-Aspartate; Glutathione; Sulfate; L-Serine; L-Methionine; Sulfite; L-Cysteine; 2-Oxobutanoate; L-Homocysteine; 5'-Methylthioadenosine; 3-Phospho-D-glycerate; L-Homoserine; Hydrogen sulfide; Methanethiol; L-Aspartate 4-semialdehyde; L-Cystine; L-Cysteate; 3-Sulfino-L-alanine; D-Cysteine; Mercaptopyruvate; O-Acetyl-L-serine; O-Phospho-L-serine; O-Acetyl-L-homoserine; O-Succinyl-L-homoserine; S-Adenosylmethioninamine; 4-Methylthio-2-oxobutanoic acid; 1-Aminocyclopropane-1-carboxylate; L-Homocystine; Thiocysteine; Dehydroalanine; L-Cystathionine; (S)-2-Aminobutanoate; L-Methionine S-oxide; 4-Phospho-L-aspartate; 5-Methylthio-D-ribose; N-Formylmethionine; 3-Phosphonooxypyruvate; S-Inosyl-L-homocysteine; S-Ribosyl-L-homocysteine; S-Methyl-5-thio-D-ribose 1-phosphate; S-Methyl-5-thio-D-ribulose 1-phosphate; Nicotianamine; Aminoacyl-L-methionine; S-Glutathionyl-L-cysteine; 3-Sulfinylpyruvate; 3-Sulfopyruvate; 3-Mercaptolactate; S-Sulfo-L-cysteine; Ethylene; 3-(Methylthio)propanoate; Sulfur dioxide; 1-Deoxy-D-xylulose 5-phosphate; HSO3-; (S)-3-Sulfolactate; (2R)-3-Sulfolactate; 1,2-Dihydroxy-5-(methylthio)pent-1-en-3-one; 2,3-Diketo-5-methylthiopentyl-1-phosphate; 2-Hydroxy-3-keto-5-methylthiopentenyl-1-phosphate; N-Acyl-L-homoserine lactone; 5'-S-Methyl-5'-thioinosine; gamma-L-Glutamyl-L-2-aminobutyrate; Ophthalmate; S-Methyl-1-thio-D-xylulose 5-phosphate

Modules complete in this genome
* Cysteine biosynthesis, serine => cysteine (M00021)

Related pathways
* Glycolysis / Gluconeogenesis; Alanine, aspartate and glutamate metabolism; Glycine, serine and threonine metabolism; Valine, leucine and isoleucine biosynthesis; Taurine and hypotaurine metabolism; Glutathione metabolism; Pyruvate metabolism; Propanoate metabolism; Pantothenate and CoA biosynthesis; Terpenoid backbone biosynthesis; Sulfur metabolism
